A KEGG organism pathway
Organism: Ruoffia tabacinasalis (Prokaryotes > Bacteria > Bacilli > Ruoffia)
Projected from a reference pathway through KEGG orthologs, so not all of it need apply to this organism.

Genes
uvrB (VQP54_02200): excinuclease ABC subunit UvrB [K03702]
helD (VQP54_02265): RNA polymerase recycling motor HelD [K03657; EC 5.6.2.4]
uvrC (VQP54_03755): excinuclease ABC subunit UvrC [K03703]
ligA (VQP54_03785): NAD-dependent DNA ligase LigA [K01972; EC 6.5.1.2]
VQP54_04105: ATP-dependent DNA helicase UvrD/PcrA/SRS2 [K03657; EC 5.6.2.4]
mfd (VQP54_04870): transcription-repair coupling factor [K03723; EC 5.6.2.4]
polA (VQP54_10830): DNA polymerase I [K02335; EC 2.7.7.7]

This pathway is Nucleotide excision repair - Ruoffia tabacinasalis.
KEGG pathway rtf03420
Class: Genetic Information Processing > Replication and repair

Nucleotide excision repair (NER) is a mechanism to recognize and repair bulky DNA damage caused by compounds, environmental carcinogens, and exposure to UV-light. In humans hereditary defects in the NER pathway are linked to at least three diseases: xeroderma pigmentosum (XP), Cockayne syndrome (CS), and trichothiodystrophy (TTD). The repair of damaged DNA involves at least 30 polypeptides within two different sub-pathways of NER known as transcription-coupled repair (TCR-NER) and global genome repair (GGR-NER). TCR refers to the expedited repair of lesions located in the actively transcribed strand of genes by RNA polymerase II (RNAP II). In GGR-NER the first step of damage recognition involves XPC-hHR23B complex together with XPE complex (in prokaryotes, uvrAB complex). The following steps of GGR-NER and TCR-NER are similar.

Related pathways
RNA polymerase
